Gut microbiome atlas model msp_1891: Butanoate metabolism
Organism: unclassified Blautia (metagenomic species pangenome msp_1891)
8 reactions.
The model file names no subsystems; reactions are grouped by the subsystem or pathway that their identifiers have in BiGG, VMH, KEGG or MetaCyc, so a group may be only a fragment of its pathway.

reaction | equation | compartment | EC | gene rule | PMID
butyraldehyde:NAD+ oxidoreductase (CoA-acetylating) | NAD + CoA + Butanal -> NADH + H+ + Butyryl-CoA | cytosol | 1.2.1.10, 1.2.1.57 | - | -
4-Hydroxybutanoate:NAD+ oxidoreductase | NADH + H+ + 4-Oxobutanoate -> NAD + 4-Hydroxybutanoate | cytosol | 1.1.1.61 | - | -
acetyl-CoA: 4-hydroxybutanoate CoA transferase | Acetyl-CoA + 4-Hydroxybutanoate <-> Acetate + 4-Hydroxybutyryl-CoA | cytosol | 2.8.3.- | - | -
4-hydroxybutyryl-CoA dehydratase | 4-Hydroxybutyryl-CoA <-> H2O + 3-Butenoyl-CoA | cytosol | 4.2.1.120 | - | -
Vinylacetyl-CoA delta3-delta2-isomerase | 3-Butenoyl-CoA <-> Crotonyl-CoA | cytosol | 5.3.3.3 | - | -
(S,S)-Butane-2,3-diol:NAD+ oxidoreductase | NADH + H+ + ACTN -> NAD + (S,S)-2,3-Butanediol | cytosol | 1.1.1.76 | - | -
rxn02527 | NADH + H+ + Butanal -> NAD + n-Butanol | cytosol | 1.1.1.- | - | -
rxn02528 | NADPH + H+ + Butanal <-> NADP + n-Butanol | cytosol | 1.1.1.- | - | -